Coenzyme metabolism > NAD/NADP biosynthesis > NAD kinase
Triticum aestivum, MapMan bin assignment (PLAZA 5.0)

Identifier: 7.9.5
Parent bin: Coenzyme metabolism > NAD/NADP biosynthesis

Genes assigned to this bin (11):
- LOC123103528 (probable NADH kinase)
- LOC123096290 (probable NAD kinase 2, chloroplastic)
- LOC123080776 (probable NAD kinase 1)
- LOC123111746 (probable NADH kinase)
- LOC123130962 (putative NAD kinase 3)
- LOC123181865 (putative NAD kinase 3)
- LOC123121306 (probable NADH kinase)
- LOC123063491 (probable NAD kinase 1)
- LOC123086705 (probable NAD kinase 2, chloroplastic)
- TraesCS4D03G0149600
- LOC123054233 (putative NAD kinase 3)
